A KEGG organism pathway
Organism: Scyliorhinus canicula (smaller spotted catshark) (Eukaryotes > Animals > other Vertebrates > Cartilaginous fishes)
Derived from the reference map by orthology, which does not show that the pathway is active here.

## Genes
  ide (119979738): insulysin [K01408; EC 3.4.24.56]
  nectin1b (119954487): poliovirus receptor-related protein 1 [K06081]
  119974610: poliovirus receptor-related protein 1 [K06081]
  119974996: poliovirus receptor-related protein 1 [K06081]
  119958086: integrin alpha-5-like [K06484]
  119954226: integrin beta-3-like [K06493]
  119974505: poliovirus receptor-related protein 2 [K06531]
  igf2r (119969564): (RefSeq) cation-independent mannose-6-phosphate receptor isoform X1 [K06564]

Name of this pathway: Virion - Herpesvirus - Scyliorhinus canicula (smaller spotted catshark)
KEGG pathway scau03266
Class: Genetic Information Processing > Information processing in viruses
